Target: Plch2
Organism: Rattus norvegicus (translated from human by orthology)
Evidence: text mining, prediction, high-throughput screens or automatic expansion of pathway diagrams; not curated as such by hand
Identifier: A0A8I6GE85

Text-mined or predicted regulation:
1. A0A8I5ZMQ8 regulates transcription of Plch2 [PAZAR, DoRothEA confidence D; PMID 20219941]
2. Transcription factors without a cited paper, each regulates transcription of Plch2: A6JL60, Prdm14, Srebf2, Thap1, Zbtb7a [ReMap, DoRothEA confidence D]; Egr1, Esr1 [PAZAR, DoRothEA confidence D]; Tfap2c [ARACNe-GTEx, HOCOMOCO, PAZAR, DoRothEA confidence B]; Tp63 [ARACNe-GTEx, ReMap, DoRothEA confidence C]; Zfp263 [PAZAR, ReMap, DoRothEA confidence B]